Toll-like receptor signaling pathway - Cryptococcus depauperatus
KEGG pathway cdep04620
Organism: Cryptococcus depauperatus (Eukaryotes > Fungi > Basidiomycetes > Tremellomycetes)
Derived from the reference map by orthology, which does not show that the pathway is active here.
Class: Organismal Systems > Immune system

[Genes]
L203_102228 (91086440): (RefSeq) mitogen-activated protein kinase CPK1 [K04371; EC 2.7.11.24]
L203_102262 (91086474): (RefSeq) uncharacterized protein [K04371; EC 2.7.11.24]
L203_105564 (91089773): (RefSeq) uncharacterized protein [K04392]
L203_105957 (91090165): (RefSeq) mitogen-activated protein kinase HOG1 [K04441; EC 2.7.11.24]
